CTP biosynthesis via salvage pathway in Atopostipes suicloacalis DSM 15692

Class: Pyrimidine metabolism. Proteins placed by automatic annotation (unreviewed entries).

Sub-pathway: CTP from cytidine
Step 1 of 3: uridine/cytidine kinase (EC 2.7.1.48). Genes: udk (SAMN02745249_02020, A0A1M4ZPJ1)
  cytidine + ATP = CMP + ADP + H(+) [RHEA:24674]
  uridine + ATP = UMP + ADP + H(+) [RHEA:16825]
